DNA replication in Metschnikowia pulcherrima

Class: Genetic information processing. Proteins placed by automatic annotation (unreviewed entries).

Other members. Genes: HF325_001537 (A0A8H7GUS6)
